Target: Hoxa3
Organism: Mus musculus (translated from human by orthology)
Identifier: P02831
Protein name: Homeobox protein Hox-A3

Regulation collected from pathway and interaction resources:
1. E2f4 (Transcription factor E2F4) activates Hoxa3 [ACSN, SPIKE; PMID 15782160, 18319725]
2. Binding partners, no direction known: Arpc3 [HuRI, IntAct; PMID 25416956, 32296183]